Nutrient uptake > metal homeostasis > iron > regulation > bHLH-IVa-class iron homeostasis regulator
Quercus lobata, MapMan bin assignment (PLAZA 5.0)

Identifier: 25.4.2.1.7
Parent bin: Nutrient uptake > metal homeostasis > iron > regulation

Genes assigned to this bin (3):
- LOC115951023 (transcription factor bHLH25-like)
- LOC115968794 (transcription factor bHLH25-like)
- LOC115995340 (transcription factor bHLH18-like)
